Tetrahydrofolate biosynthesis I

Organism: Eucalyptus grandis
Source: Plant Reactome R-EGR-1119265; GO: tetrahydrofolate biosynthetic process (GO:0046654)

Inferred computationally, by protein orthology, from the curated rice pathway; names of forms and residue numbers follow that pathway's proteins.

Part of: Cofactor biosyntheses

Steps, following the curated links (steps without a link are placed after those that make their inputs):

(1) dihydroneopterin aldolase
Reaction: dihydroneopterin => glycolaldehyde + 6-hydroxymethyl-dihydropterin
Takes place in: cytosol
Catalyst: LOC104452735, dihydroneopterin aldolase activity (EC 4.1.2.25)
Where:
  dihydroneopterin = 7,8-dihydroneopterin
Next: step 2

(2) 2-amino-4-hydroxy-6-hydroxymethyldihydropteridine pyrophosphokinase
Reaction: 6-hydroxymethyl-dihydropterin + ATP => 2-amino-4-hydroxy-6-hydroxymethyl-7,8-dihydropteridine diphosphate + AMP
Takes place in: cytosol
Catalyst: LOC104449881, 2-amino-4-hydroxy-6-hydroxymethyldihydropteridine diphosphokinase activity (EC 2.7.6.3)
Where:
  2-amino-4-hydroxy-6-hydroxymethyl-7,8-dihydropteridine diphosphate = (2-amino-4-hydroxy-7,8-dihydropteridin-6-yl)methyl trihydrogen diphosphate
Next: step 3

(3) Dihydropteroate synthase
Reaction: ABENZ + 2-amino-4-hydroxy-6-hydroxymethyl-7,8-dihydropteridine diphosphate => 7,8-dihydropteroate + PPi
Takes place in: cytosol
Catalyst: dihydropteroate synthase, dihydropteroate synthase activity (EC 2.5.1.15)
Where:
  ABENZ = 4-aminobenzoic acid
  7,8-dihydropteroate = 7,8-dihydropteroic acid
  dihydropteroate synthase = any of LOC104449881, LOC104433181

(4) dihydrofolate reductase
Reaction: DHF + NADPH + H+ => NADP+ + THF
Takes place in: cytosol
Catalyst: LOC104448780, dihydrofolate reductase activity (EC 1.5.1.3)
Where:
  DHF = dihydrofolate(2-)
  THF = (6S)-5,6,7,8-tetrahydrofolate(2-)
Leads on, in another pathway, to: folylpolyglutamate synthetase (in Folate polyglutamylation I); tetrahydrofolate synthase (in Tetrahydrofolate biosynthesis II); Glycine hydroxymethyltransferase (in Glycine biosynthesis I); Glycine hydroxymethyltransferase II (in Folate polyglutamylation I)

(5) phosphoribosylglycinamide formyltransferase
Reaction: 10-formyl-THF + PRGA => N-Formyl-GAR + THF
Takes place in: cytosol
Catalyst: LOC104428377, phosphoribosylglycinamide formyltransferase activity (EC 2.1.2.2)
Where:
  10-formyl-THF = 10-formyltetrahydrofolate(2-)
  PRGA = N(1)-(5-phospho-beta-D-ribosyl)glycinamide(1-)
  N-Formyl-GAR = N(2)-formyl-N(1)-(5-phospho-beta-D-ribosyl)glycinamide(2-)

Genes (5): LOC104428377, LOC104433181, LOC104448780, LOC104449881, LOC104452735